# Acarbose and validamycin biosynthesis - Nocardioides coralli
KEGG pathway ncq00525
Organism: Nocardioides coralli (Prokaryotes > Bacteria > Actinomycetota > Nocardioides)
Genes are placed on KEGG's reference pathway by orthology. The organism may not use every step.
Class: Metabolism > Biosynthesis of other secondary metabolites

Reactions:
  D-Glucose 1-phosphate => dTDP-glucose. dTTP + D-Glucose 1-phosphate <=> Diphosphate + dTDP-glucose (R02328, EC 2.7.7.24). Catalysed by glucose-1-phosphate thymidylyltransferase: rfbA (K6T13_15115).
  dTDP-glucose => dTDP-4-oxo-6-deoxy-D-glucose. dTDP-glucose <=> dTDP-4-oxo-6-deoxy-D-glucose + H2O (R06513, EC 4.2.1.46). Catalysed by dTDP-glucose 4,6-dehydratase: rfbB (K6T13_15120).

Compounds on the reference map, across all species:
D-Glucose 1-phosphate; dTDP-glucose; dTDP-4-amino-4,6-dideoxy-D-glucose; Acarbose; dTDP-4-oxo-6-deoxy-D-glucose; Validamycin A; 2-epi-5-epi-Valiolone; 2-epi-5-epi-Valiolone 7-phosphate; 5-epi-Valiolone 7-phosphate; 5-epi-Valiolone; 2-Keto-5-epi-valiolone; Valienone; Valienone 7-phosphate; Salbostatin; Cetoniacytone A; Validoxylamine A; alpha-D-Sedoheptulopyranose 7-phosphate; Acarbose 7IV-phosphate; 5-epi-Valiolol 7-phosphate; 1-epi-Valienol 7-phosphate; 1,7-Diphospho-1-epi-valienol; NDP-1-epi-valienol 7-phosphate; dTDP-acarviose-7-phosphate; 1-epi-Valienol 1-phosphate; NDP-1-epi-valienol; Salbostatin 6'-phosphate; Validamine 7-phosphate; Validone 7-phosphate; Validoxylamine A 7'-phosphate; 2-Amino-5-epi-valiolone; 2-Aminovalienone; Cetoniacytone B; Validamycin B; Valienol 1-phosphate; GDP-valienol; Valienol 7-phosphate

Related pathways:
  Pentose phosphate pathway; Amino sugar and nucleotide sugar metabolism
